A KEGG organism pathway
Organism: Shinella zoogloeoides (Prokaryotes > Bacteria > Alphaproteobacteria > Shinella)
Derived from the reference map by orthology, which does not show that the pathway is active here.

Reaction sequence 1
Step 1: Glycerone phosphate <=> D-Glyceraldehyde 3-phosphate. D-Glyceraldehyde 3-phosphate <=> Glycerone phosphate (R01015, EC 5.3.1.1). Catalysed by triosephosphate isomerase (TIM): tpiA (K8M09_08395).
Step 2: D-Glyceraldehyde 3-phosphate <=> 3-Phospho-D-glyceroyl phosphate. D-Glyceraldehyde 3-phosphate + Orthophosphate + NAD+ <=> 3-Phospho-D-glyceroyl phosphate + NADH + H+ (R01061, EC 1.2.1.12). Catalysed by glyceraldehyde 3-phosphate dehydrogenase (phosphorylating): gap (K8M09_07370), gap (K8M09_13555).
Step 3: 3-Phospho-D-glyceroyl phosphate <=> 3-Phospho-D-glycerate. ATP + 3-Phospho-D-glycerate <=> ADP + 3-Phospho-D-glyceroyl phosphate (R01512, EC 2.7.2.3). Catalysed by phosphoglycerate kinase: K8M09_13560.
Step 4: 3-Phospho-D-glycerate <=> 2-Phospho-D-glycerate. 2-Phospho-D-glycerate <=> 3-Phospho-D-glycerate (R01518, EC 5.4.2.11). Catalysed by 2,3-bisphosphoglycerate-dependent phosphoglycerate mutase: K8M09_18425.
Step 5: 2-Phospho-D-glycerate <=> Phosphoenolpyruvate. 2-Phospho-D-glycerate <=> Phosphoenolpyruvate + H2O (R00658, EC 4.2.1.11). Catalysed by enolase 1/2/3: eno (K8M09_07650).
Step 6: Phosphoenolpyruvate => Pyruvate. ATP + Pyruvate <=> ADP + Phosphoenolpyruvate (R00200, EC 2.7.1.40). Catalysed by pyruvate kinase: pyk (K8M09_13670).

Reaction sequence 2
Step 1: Pyruvate + Thiamin diphosphate => 2-(alpha-Hydroxyethyl)thiamine diphosphate. Pyruvate + Thiamin diphosphate <=> 2-(alpha-Hydroxyethyl)thiamine diphosphate + CO2 (R00014, EC 1.2.4.1). Catalysed by pyruvate dehydrogenase E1 component subunit alpha: pdhA (K8M09_07660); pyruvate dehydrogenase E1 component subunit beta: K8M09_07665.
Step 2: 2-(alpha-Hydroxyethyl)thiamine diphosphate + Enzyme N6-(lipoyl)lysine <=> [Dihydrolipoyllysine-residue acetyltransferase] S-acetyldihydrolipoyllysine + Thiamin diphosphate (R03270, EC 1.2.4.1). Catalysed by pyruvate dehydrogenase E1 component subunit alpha: pdhA; pyruvate dehydrogenase E1 component subunit beta: K8M09_07665.
Step 3: [Dihydrolipoyllysine-residue acetyltransferase] S-acetyldihydrolipoyllysine <=> Acetyl-CoA + Enzyme N6-(dihydrolipoyl)lysine. Acetyl-CoA + Enzyme N6-(dihydrolipoyl)lysine <=> CoA + [Dihydrolipoyllysine-residue acetyltransferase] S-acetyldihydrolipoyllysine (R02569, EC 2.3.1.12). Catalysed by pyruvate dehydrogenase E2 component (dihydrolipoyllysine-residue acetyltransferase): K8M09_07670.
* Alternative to steps 1-3: Pyruvate => Acetyl-CoA. Pyruvate + CoA + NAD+ <=> Acetyl-CoA + CO2 + NADH + H+ (R00209, EC 1.2.1.104). Catalysed by pyruvate dehydrogenase E1 component subunit alpha: pdhA; pyruvate dehydrogenase E1 component subunit beta: K8M09_07665; dihydrolipoyl dehydrogenase: lpdA (K8M09_07680), lpdA (K8M09_15835); pyruvate dehydrogenase E2 component (dihydrolipoyllysine-residue acetyltransferase): K8M09_07670.
Step 4: Enzyme N6-(dihydrolipoyl)lysine <=> Enzyme N6-(lipoyl)lysine. Enzyme N6-(dihydrolipoyl)lysine + NAD+ <=> Enzyme N6-(lipoyl)lysine + NADH + H+ (R07618, EC 1.8.1.4). Catalysed by dihydrolipoyl dehydrogenase: lpdA.

Reaction sequence 3 (genes listed for only part of it)
Step 1: alpha-D-Glucose => alpha-D-Glucose 6-phosphate. ATP + alpha-D-Glucose <=> ADP + alpha-D-Glucose 6-phosphate (R01786, EC 2.7.1.2). Catalysed by glucokinase: K8M09_18440.
Step 2: alpha-D-Glucose 6-phosphate <=> D-Fructose 6-phosphate (R13199, EC 5.3.1.9). Catalysed by glucose-6-phosphate isomerase: pgi (K8M09_00655).
Step 3: D-Fructose 6-phosphate => D-Fructose 1,6-bisphosphate. Reaction R00756 or R05805. No gene is listed for this step.
Step 4: D-Fructose 1,6-bisphosphate <=> Glycerone phosphate + D-Glyceraldehyde 3-phosphate (R01068, EC 4.1.2.13). Catalysed by fructose-bisphosphate aldolase, class II: fba (K8M09_20445).
Step 5: Glycerone phosphate <=> D-Glyceraldehyde 3-phosphate. Reaction R01015 (tpiA), as in step 1 of reaction sequence 1.
Step 6: D-Glyceraldehyde 3-phosphate <=> 3-Phospho-D-glyceroyl phosphate. Reaction R01061 (gap), as in step 2 of reaction sequence 1.
Step 7: 3-Phospho-D-glyceroyl phosphate <=> 3-Phospho-D-glycerate. Reaction R01512 (K8M09_13560), as in step 3 of reaction sequence 1.
Step 8: 3-Phospho-D-glycerate <=> 2-Phospho-D-glycerate. Reaction R01518 (K8M09_18425), as in step 4 of reaction sequence 1.
Step 9: 2-Phospho-D-glycerate <=> Phosphoenolpyruvate. Reaction R00658 (eno), as in step 5 of reaction sequence 1.
Step 10: Phosphoenolpyruvate => Pyruvate. Reaction R00200 (pyk), as in step 6 of reaction sequence 1.

Further reactions
* Oxaloacetate => Phosphoenolpyruvate. ATP + Oxaloacetate <=> ADP + Phosphoenolpyruvate + CO2 (R00341, EC 4.1.1.49). Catalysed by phosphoenolpyruvate carboxykinase (ATP): K8M09_17520.
* alpha-D-Glucose <=> beta-D-Glucose (R01602, EC 5.1.3.3). Catalysed by aldose 1-epimerase: K8M09_13140, K8M09_16410.
* beta-D-Glucose => beta-D-Glucose 6-phosphate. ATP + beta-D-Glucose <=> ADP + beta-D-Glucose 6-phosphate (R01600, EC 2.7.1.2). Catalysed by glucokinase: K8M09_18440.
* alpha-D-Glucose 6-phosphate <=> beta-D-Glucose 6-phosphate (R02739, EC 5.3.1.9). Catalysed by glucose-6-phosphate isomerase: pgi.
* alpha-D-Glucose 6-phosphate <=> beta-D-Fructose 6-phosphate (R02740, EC 5.3.1.9). Catalysed by glucose-6-phosphate isomerase: pgi.
* D-Fructose 6-phosphate <=> D-Fructose 1,6-bisphosphate. Diphosphate + D-Fructose 6-phosphate <=> Orthophosphate + D-Fructose 1,6-bisphosphate (R00764, EC 2.7.1.90). Catalysed by diphosphate-dependent phosphofructokinase: K8M09_10545.
* Pyruvate <=> Phosphoenolpyruvate. ATP + Pyruvate + Orthophosphate <=> AMP + Phosphoenolpyruvate + Diphosphate (R00206, EC 2.7.9.1). Catalysed by pyruvate, orthophosphate dikinase: ppdK (K8M09_03920).
* Acetate => Acetyl-CoA. ATP + Acetate + CoA <=> AMP + Diphosphate + Acetyl-CoA (R00235, EC 6.2.1.1). Catalysed by acetyl-CoA synthetase: K8M09_15685, acs (K8M09_17190).
* Acetaldehyde <=> Acetate. Acetaldehyde + NAD+ + H2O <=> Acetate + NADH + H+ (R00710, EC 1.2.1.3). Catalysed by aldehyde dehydrogenase (NAD+): K8M09_20110.
* Acetaldehyde <=> Acetate. Acetaldehyde + NADP+ + H2O <=> Acetate + NADPH + H+ (R00711, EC 1.2.1.-). Catalysed by aldehyde dehydrogenase: K8M09_22695.
* Ethanol <=> Acetaldehyde. Ethanol + NAD+ <=> Acetaldehyde + NADH + H+ (R00754, EC 1.1.1.1). Catalysed by alcohol dehydrogenase: K8M09_04310; S-(hydroxymethyl)glutathione dehydrogenase / alcohol dehydrogenase: K8M09_08585, K8M09_22420; alcohol dehydrogenase, propanol-preferring: adhP (K8M09_02705), K8M09_04310.
* D-Glucose 1-phosphate <=> alpha-D-Glucose 6-phosphate (R00959, EC 5.4.2.2). Catalysed by phosphoglucomutase: K8M09_13920.
* Ethanol <=> Acetaldehyde. Ethanol + 2 Ferricytochrome c <=> 2 Ferrocytochrome c + Acetaldehyde + 2 H+ (R05198, EC 1.1.2.8). Catalysed by alcohol dehydrogenase (cytochrome c): K8M09_22770.

Compounds on the reference map, across all species
Pyruvate; Acetyl-CoA; D-Glucose; Acetate; Oxaloacetate; Thiamin diphosphate; Phosphoenolpyruvate; Acetaldehyde; D-Fructose 6-phosphate; D-Glucose 1-phosphate; Glycerone phosphate; D-Glyceraldehyde 3-phosphate; (S)-Lactate; 3-Phospho-D-glycerate; beta-D-Glucose; 3-Phospho-D-glyceroyl phosphate; alpha-D-Glucose; D-Fructose 1,6-bisphosphate; Ethanol; 2-Phospho-D-glycerate; alpha-D-Glucose 6-phosphate; 2,3-Bisphospho-D-glycerate; beta-D-Glucose 6-phosphate; Salicin; 2-(alpha-Hydroxyethyl)thiamine diphosphate; Arbutin; Arbutin 6-phosphate; Salicin 6-phosphate; Enzyme N6-(lipoyl)lysine; Enzyme N6-(dihydrolipoyl)lysine; [Dihydrolipoyllysine-residue acetyltransferase] S-acetyldihydrolipoyllysine

Name of this pathway: Glycolysis / Gluconeogenesis - Shinella zoogloeoides
KEGG pathway szo00010
Class: Metabolism > Carbohydrate metabolism

Glycolysis is the process of converting glucose into pyruvate and generating small amounts of ATP (energy) and NADH (reducing power). It is a central pathway that produces important precursor metabolites: six-carbon compounds of glucose-6P and fructose-6P and three-carbon compounds of glycerone-P, glyceraldehyde-3P, glycerate-3P, phosphoenolpyruvate, and pyruvate. Acetyl-CoA, another important precursor metabolite, is produced by oxidative decarboxylation of pyruvate. When the enzyme genes of this pathway are examined in completely sequenced genomes, the reaction steps of three-carbon compounds from glycerone-P to pyruvate form a conserved core module, which is found in almost all organisms and which sometimes contains operon structures in bacterial genomes. Gluconeogenesis is a synthesis pathway of glucose from noncarbohydrate precursors. It is essentially a reversal of glycolysis with minor variations of alternative paths.

Modules complete in this genome
* Glycolysis, core module involving three-carbon compounds (M00002)
* Pyruvate oxidation, pyruvate => acetyl-CoA (M00307)

Related pathways
* Citrate cycle (TCA cycle); Pentose phosphate pathway; Starch and sucrose metabolism; Pyruvate metabolism; Propanoate metabolism; Carbon fixation by Calvin cycle
